A KEGG organism pathway
Organism: Streptomyces phaeolivaceus (Prokaryotes > Bacteria > Actinomycetota > Streptomyces)
Genes are placed on KEGG's reference pathway by orthology. The organism may not use every step.

Reaction sequence 1 (genes listed for only part of it):
1) Palmitoyl-CoA => trans-Hexadec-2-enoyl-CoA. Palmitoyl-CoA + FAD <=> trans-Hexadec-2-enoyl-CoA + FADH2 (R01279, EC 1.3.8.7, 1.3.8.8). Catalysed by acyl-CoA dehydrogenase: F9278_01445, F9278_01505, F9278_01585, F9278_08185, F9278_42170; long-chain-acyl-CoA dehydrogenase: F9278_16660.
2) trans-Hexadec-2-enoyl-CoA <=> (S)-3-Hydroxyhexadecanoyl-CoA. (S)-3-Hydroxyhexadecanoyl-CoA <=> trans-Hexadec-2-enoyl-CoA + H2O (R04738, EC 4.2.1.17). Catalysed by enoyl-CoA hydratase: F9278_34320; 3-hydroxyacyl-CoA dehydrogenase / enoyl-CoA hydratase / 3-hydroxybutyryl-CoA epimerase: F9278_40615.
3) (S)-3-Hydroxyhexadecanoyl-CoA <=> 3-Oxopalmitoyl-CoA. (S)-3-Hydroxyhexadecanoyl-CoA + NAD+ <=> 3-Oxopalmitoyl-CoA + NADH + H+ (R04737, EC 1.1.1.35). Catalysed by 3-hydroxyacyl-CoA dehydrogenase / enoyl-CoA hydratase / 3-hydroxybutyryl-CoA epimerase: F9278_40615.
4) 3-Oxopalmitoyl-CoA <=> Tetradecanoyl-CoA + Acetyl-CoA. Tetradecanoyl-CoA + Acetyl-CoA <=> CoA + 3-Oxopalmitoyl-CoA (R03991, EC 2.3.1.16). Catalysed by acetyl-CoA acyltransferase: F9278_06095, F9278_10370, F9278_12305, F9278_37610.
5) Tetradecanoyl-CoA => trans-Tetradec-2-enoyl-CoA. Tetradecanoyl-CoA + FAD <=> trans-Tetradec-2-enoyl-CoA + FADH2 (R03990, EC 1.3.8.7, 1.3.8.8). Catalysed by acyl-CoA dehydrogenase: F9278_01445, F9278_01505, F9278_01585, F9278_08185, F9278_42170; long-chain-acyl-CoA dehydrogenase: F9278_16660.
6) trans-Tetradec-2-enoyl-CoA <=> (S)-3-Hydroxytetradecanoyl-CoA. (S)-3-Hydroxytetradecanoyl-CoA <=> trans-Tetradec-2-enoyl-CoA + H2O (R04740, EC 4.2.1.17). Catalysed by enoyl-CoA hydratase: F9278_34320; 3-hydroxyacyl-CoA dehydrogenase / enoyl-CoA hydratase / 3-hydroxybutyryl-CoA epimerase: F9278_40615.
7) (S)-3-Hydroxytetradecanoyl-CoA <=> 3-Oxotetradecanoyl-CoA. (S)-3-Hydroxytetradecanoyl-CoA + NAD+ <=> 3-Oxotetradecanoyl-CoA + NADH (R04739, EC 1.1.1.35). Catalysed by 3-hydroxyacyl-CoA dehydrogenase / enoyl-CoA hydratase / 3-hydroxybutyryl-CoA epimerase: F9278_40615.
8) 3-Oxotetradecanoyl-CoA <=> Lauroyl-CoA + Acetyl-CoA. Lauroyl-CoA + Acetyl-CoA <=> CoA + 3-Oxotetradecanoyl-CoA (R03858, EC 2.3.1.16). Catalysed by acetyl-CoA acyltransferase: F9278_06095, F9278_10370, F9278_12305, F9278_37610.
9) Lauroyl-CoA => 2-trans-Dodecenoyl-CoA. Lauroyl-CoA + FAD <=> 2-trans-Dodecenoyl-CoA + FADH2 (R03857, EC 1.3.8.7, 1.3.8.8). Catalysed by acyl-CoA dehydrogenase: F9278_01445, F9278_01505, F9278_01585, F9278_08185, F9278_42170; long-chain-acyl-CoA dehydrogenase: F9278_16660.
10) 2-trans-Dodecenoyl-CoA <=> (S)-3-Hydroxydodecanoyl-CoA. (S)-3-Hydroxydodecanoyl-CoA <=> 2-trans-Dodecenoyl-CoA + H2O (R04170, EC 4.2.1.17). Catalysed by enoyl-CoA hydratase: F9278_34320; 3-hydroxyacyl-CoA dehydrogenase / enoyl-CoA hydratase / 3-hydroxybutyryl-CoA epimerase: F9278_40615.
11) (S)-3-Hydroxydodecanoyl-CoA <=> 3-Oxododecanoyl-CoA. (S)-3-Hydroxydodecanoyl-CoA + NAD+ <=> 3-Oxododecanoyl-CoA + NADH + H+ (R04741, EC 1.1.1.35). Catalysed by 3-hydroxyacyl-CoA dehydrogenase / enoyl-CoA hydratase / 3-hydroxybutyryl-CoA epimerase: F9278_40615.
12) 3-Oxododecanoyl-CoA <=> Decanoyl-CoA + Acetyl-CoA. Decanoyl-CoA + Acetyl-CoA <=> CoA + 3-Oxododecanoyl-CoA (R04742, EC 2.3.1.16). Catalysed by acetyl-CoA acyltransferase: F9278_06095, F9278_10370, F9278_12305, F9278_37610.
13) Decanoyl-CoA => trans-Dec-2-enoyl-CoA. Decanoyl-CoA + FAD <=> trans-Dec-2-enoyl-CoA + FADH2 (R04754, EC 1.3.8.7, 1.3.8.8). Catalysed by acyl-CoA dehydrogenase: F9278_01445, F9278_01505, F9278_01585, F9278_08185, F9278_42170; long-chain-acyl-CoA dehydrogenase: F9278_16660.
14) trans-Dec-2-enoyl-CoA <=> (S)-Hydroxydecanoyl-CoA. (S)-Hydroxydecanoyl-CoA <=> trans-Dec-2-enoyl-CoA + H2O (R04744, EC 4.2.1.17). Catalysed by enoyl-CoA hydratase: F9278_34320; 3-hydroxyacyl-CoA dehydrogenase / enoyl-CoA hydratase / 3-hydroxybutyryl-CoA epimerase: F9278_40615.
15) (S)-Hydroxydecanoyl-CoA <=> 3-Oxodecanoyl-CoA. Reaction R04743. No gene is listed for this step.
16) 3-Oxodecanoyl-CoA <=> Octanoyl-CoA + Acetyl-CoA. Octanoyl-CoA + Acetyl-CoA <=> CoA + 3-Oxodecanoyl-CoA (R03778, EC 2.3.1.16). Catalysed by acetyl-CoA acyltransferase: F9278_06095, F9278_10370, F9278_12305, F9278_37610.
17) Octanoyl-CoA => trans-Oct-2-enoyl-CoA. Octanoyl-CoA + FAD <=> trans-Oct-2-enoyl-CoA + FADH2 (R03777, EC 1.3.8.7, 1.3.8.8). Catalysed by acyl-CoA dehydrogenase: F9278_01445, F9278_01505, F9278_01585, F9278_08185, F9278_42170; long-chain-acyl-CoA dehydrogenase: F9278_16660.
18) trans-Oct-2-enoyl-CoA <=> (S)-3-Hydroxyoctanoyl-CoA. (S)-3-Hydroxyoctanoyl-CoA <=> trans-Oct-2-enoyl-CoA + H2O (R04746, EC 4.2.1.17). Catalysed by enoyl-CoA hydratase: F9278_34320; 3-hydroxyacyl-CoA dehydrogenase / enoyl-CoA hydratase / 3-hydroxybutyryl-CoA epimerase: F9278_40615.
19) (S)-3-Hydroxyoctanoyl-CoA <=> 3-Oxooctanoyl-CoA. (S)-3-Hydroxyoctanoyl-CoA + NAD+ <=> 3-Oxooctanoyl-CoA + NADH + H+ (R04745, EC 1.1.1.35). Catalysed by 3-hydroxyacyl-CoA dehydrogenase / enoyl-CoA hydratase / 3-hydroxybutyryl-CoA epimerase: F9278_40615.
20) 3-Oxooctanoyl-CoA <=> Hexanoyl-CoA + Acetyl-CoA. Hexanoyl-CoA + Acetyl-CoA <=> CoA + 3-Oxooctanoyl-CoA (R04747, EC 2.3.1.16). Catalysed by acetyl-CoA acyltransferase: F9278_06095, F9278_10370, F9278_12305, F9278_37610.
21) Hexanoyl-CoA => trans-Hex-2-enoyl-CoA. Hexanoyl-CoA + FAD <=> trans-Hex-2-enoyl-CoA + FADH2 (R04751, EC 1.3.8.7, 1.3.8.8). Catalysed by acyl-CoA dehydrogenase: F9278_01445, F9278_01505, F9278_01585, F9278_08185, F9278_42170; long-chain-acyl-CoA dehydrogenase: F9278_16660.
22) trans-Hex-2-enoyl-CoA <=> (S)-Hydroxyhexanoyl-CoA. (S)-Hydroxyhexanoyl-CoA <=> trans-Hex-2-enoyl-CoA + H2O (R04749, EC 4.2.1.17). Catalysed by enoyl-CoA hydratase: F9278_34320; 3-hydroxyacyl-CoA dehydrogenase / enoyl-CoA hydratase / 3-hydroxybutyryl-CoA epimerase: F9278_40615.
23) (S)-Hydroxyhexanoyl-CoA <=> 3-Oxohexanoyl-CoA. (S)-Hydroxyhexanoyl-CoA + NAD+ <=> 3-Oxohexanoyl-CoA + NADH + H+ (R04748, EC 1.1.1.35). Catalysed by 3-hydroxyacyl-CoA dehydrogenase / enoyl-CoA hydratase / 3-hydroxybutyryl-CoA epimerase: F9278_40615.
24) 3-Oxohexanoyl-CoA <=> Butanoyl-CoA + Acetyl-CoA. Acetyl-CoA + Butanoyl-CoA <=> CoA + 3-Oxohexanoyl-CoA (R01177, EC 2.3.1.16, 2.3.1.9). Catalysed by acetyl-CoA C-acetyltransferase: F9278_02255, F9278_18900, F9278_34010, F9278_40610, F9278_41840, F9278_10370, F9278_12305; acetyl-CoA acyltransferase: F9278_06095, F9278_10370, F9278_12305, F9278_37610.
25) Butanoyl-CoA => Crotonoyl-CoA. Butanoyl-CoA + FAD <=> FADH2 + Crotonoyl-CoA (R01175, EC 1.3.8.7). Catalysed by acyl-CoA dehydrogenase: F9278_01445, F9278_01505, F9278_01585, F9278_08185, F9278_42170.
26) Crotonoyl-CoA <=> (S)-3-Hydroxybutanoyl-CoA. (S)-3-Hydroxybutanoyl-CoA <=> Crotonoyl-CoA + H2O (R03026, EC 4.2.1.17). Catalysed by enoyl-CoA hydratase: F9278_34320; 3-hydroxyacyl-CoA dehydrogenase / enoyl-CoA hydratase / 3-hydroxybutyryl-CoA epimerase: F9278_40615.
27) (S)-3-Hydroxybutanoyl-CoA <=> Acetoacetyl-CoA. (S)-3-Hydroxybutanoyl-CoA + NAD+ <=> Acetoacetyl-CoA + NADH + H+ (R01975, EC 1.1.1.35). Catalysed by 3-hydroxyacyl-CoA dehydrogenase / enoyl-CoA hydratase / 3-hydroxybutyryl-CoA epimerase: F9278_40615.
28) Acetoacetyl-CoA <=> Acetyl-CoA. 2 Acetyl-CoA <=> CoA + Acetoacetyl-CoA (R00238, EC 2.3.1.16, 2.3.1.9). Catalysed by acetyl-CoA C-acetyltransferase: F9278_02255, F9278_18900, F9278_34010, F9278_40610, F9278_41840, F9278_10370, F9278_12305; acetyl-CoA acyltransferase: F9278_06095, F9278_10370, F9278_12305, F9278_37610.

Further reactions:
  Hexadecanoic acid <=> Palmitoyl-CoA. ATP + Hexadecanoic acid + CoA <=> AMP + Palmitoyl-CoA + Diphosphate (R01280, EC 6.2.1.3). Catalysed by long-chain-fatty-acid---CoA ligase: F9278_02300, F9278_10990, F9278_13955, F9278_16175, F9278_29880, F9278_39810, F9278_43815.
  (S)-3-Hydroxybutanoyl-CoA <=> (R)-3-Hydroxybutanoyl-CoA (R03276, EC 5.1.2.3). Catalysed by 3-hydroxyacyl-CoA dehydrogenase / enoyl-CoA hydratase / 3-hydroxybutyryl-CoA epimerase: F9278_40615.
  Glutaryl-CoA => Crotonoyl-CoA. Glutaryl-CoA + FAD <=> FADH2 + Crotonoyl-CoA + CO2 (R02487, EC 1.3.8.6). Catalysed by glutaryl-CoA dehydrogenase: F9278_08530, F9278_44185.
  Primary alcohol <=> Aldehyde. Primary alcohol + NAD+ <=> Aldehyde + NADH + H+ (R00623, EC 1.1.1.1). Catalysed by S-(hydroxymethyl)glutathione dehydrogenase / alcohol dehydrogenase: F9278_08275, F9278_12130; alcohol dehydrogenase, propanol-preferring: F9278_01545, F9278_16230, F9278_19900.
  Aldehyde <=> Fatty acid. Aldehyde + NAD+ + H2O <=> Fatty acid + NADH + H+ (R00631, EC 1.2.1.3). Catalysed by aldehyde dehydrogenase (NAD+): F9278_08280, F9278_12220, F9278_28975, F9278_31750.
  Oxidized rubredoxin => Reduced rubredoxin. 2 Reduced rubredoxin + NAD+ + H+ <=> 2 Oxidized rubredoxin + NADH (R02000, EC 1.18.1.3). Catalysed by 3-phenylpropionate/trans-cinnamate dioxygenase ferredoxin reductase component: F9278_10845, F9278_13350, F9278_45585.

This pathway is Fatty acid degradation - Streptomyces phaeolivaceus.
KEGG pathway sphv00071
Class: Metabolism > Lipid metabolism

Modules complete in this genome:
  beta-Oxidation, acyl-CoA synthesis (M00086)
  beta-Oxidation (M00087)
